Organism: Marivirga tractuosa DSM 4126. Proteins placed by automatic annotation (unreviewed entries).

Sub-pathway: L-glutamate 5-semialdehyde from L-glutamate
Step 1 of 2: glutamate 5-kinase (EC 2.7.2.11). Genes: proB (Ftrac_3542, E4TNC4)
  L-glutamate + ATP = L-glutamyl 5-phosphate + ADP [RHEA:14877]
Step 2 of 2: glutamate-5-semialdehyde dehydrogenase (EC 1.2.1.41). Genes: proA (Ftrac_3543, E4TNC5)
  L-glutamate 5-semialdehyde + phosphate + NADP(+) = L-glutamyl 5-phosphate + NADPH + H(+) [RHEA:19541]

Sub-pathway: L-proline from L-glutamate 5-semialdehyde
Step 1 of 1: pyrroline-5-carboxylate reductase (EC 1.5.1.2). Genes: proC (Ftrac_3541, E4TNC3)
  L-proline + NADP(+) = (S)-1-pyrroline-5-carboxylate + NADPH + 2 H(+) [RHEA:14109]
  L-proline + NAD(+) = (S)-1-pyrroline-5-carboxylate + NADH + 2 H(+) [RHEA:14105]

Not placed at a step:
Other members. Genes: Ftrac_2019 (E4TTU9)

Pathway: L-proline biosynthesis (amino-acid biosynthesis) in Marivirga tractuosa DSM 4126.
